Organism: Olea europaea
Source: MapMan bin assignment (PLAZA 5.0)

Genes assigned to this bin (1):
- Oeu031805.1

MapMan bin: Chromatin organisation > DNA methylation > ROS1-mediated DNA demethylation > regulatory factor (MEM1)
Identifier: 12.5.3.3
Parent bin: Chromatin organisation > DNA methylation > ROS1-mediated DNA demethylation
